oxidized GTP and dGTP detoxification

Organism: Corchorus capsularis
Source: CcapsularisCyc enzyme list, placed on PMN pathways by enzyme name (computationally predicted pathway/genome database)

Identifier: PWY-6502
Synonyms: oxidized GTP and dGTP detoxification I; oxidized guanosine triphosphate and deoxyguanosine triphosphate detoxification I; 8-oxo-7,8-dihydro-guanosine-triphosphate and 8-oxo-7,8-dihydro-deoxyguanosine-triphosphate I
Pathway class: Metabolic Clusters; 8-oxo-GTP and 8-oxo-dGTP Detoxification
Evidence in the reference record: experimental

Summary (from the reference record of this pathway):
General background Maintenance of genomic and transcriptomic integrity is a vital goal of all organisms. Cells are often subjected to reactive oxygen species (ROS), such as hydroxyl radical, that can arise from due to oxidative stress, ionizing radiation, and certain aspects of normal cellular metabolism. These ROS can modify nucletide bases and cause problems during DNA replication and RNA transcription. This damage can occur on free nucleotides or in the context of DNA or RNA macromolecules. Organisms have evolved several strategies for trying to combat the damage that can be caused by oxidative stress, including this pathway that is involved in eliminating a source of potentially mutagenic nucleotides before they can be used for DNA replication or mRNA transcription. Oxidation of the free GTP and dGTP can occur spontaneously in cells when a hydroxyl radical attacks the C8 position of the purine base guanine [PMID 16863995]. If the 8-oxo-7,8-dihydro-2'-dGTP is incorporated into DNA, it can mispair with a C or an A and lead to G:C ->T:A or A:T -> C:G transversions respectively, although the A:T to C:G transversion seems to be more common in vivo ([PMID 1309939]). Similarly, an 8-oxo-7,8-dihydro-2'-GTP can be incorrectly incorporated opposite an adenosine residue during RNA transcription [PMID 17804481]. To prevent these errors, a Nudix hydrolase acts to remove a pyrophophate group from the oxidized nucelotides, thus, rendering them incompetent for incorporation into DNA or RNA. It is important to note that there is evidence from humans that 8-oxo-7,8-dihydro-2'-dGMP cannot be re-phosphorylated by the guanylate kinase enzyme [PMID 7819228]. Oxidized (d)GTP appears to be a potentially major source of genetic lesions. Both mutant E.coli and eukaryotes show marked increases in DNA and RNA errors when this pathway is blocked. And the errors caused by the failure of this pathway may be linked to cancer and other DNA-damage related diseases [PMID 1309939, 17804481]. About this pathway The ROS-induced steps shown in this pathway occur spontaneously. The subsequent de-toxification of the damaged free nucleotides is carried out by the members of the Nudix family of hydrolases. MutT from E.coli was the first characterized protein shown to have this protective pyrophosphatase activity [PMID 9311918]. Homologs of this protein have been functionally characterized in species as distantly related as humans [PMID 1332067], the yeast S. cerevisiae [PMID 15475388], and Arabidopsis plants [PMID 15878881, 17804481] suggesting that this is a widely conserved pathway for preventing genomic and transcriptomic errors in the presence of ROS. In humans, 8-oxo-dGMP is further degraded to 8-oxo-deoxyguanosine which can exit through the cell membrane, and end up in the urine where it is used as a diagnostic measurement of oxidative stress [PMID 7819228]. It is unclear what downstream steps are used to remove or recycle 8-oxo-GMP or 8-oxo-dGMP in other organisms.

Reactions in order:
1. GTP + 2 hydroxyl radical => 8-oxo-GTP + H2O (RXN-11409; spontaneous)
2. 8-oxo-GTP + H2O => H+ + 8-oxo-GMP + diphosphate (EC 3.6.1.55; RXN-11397)
   no enzyme is linked to this step in the database
3. dGTP + 2 hydroxyl radical => 8-oxo-dGTP + H2O (RXN-11410; spontaneous)
4. 8-oxo-dGTP + H2O => H+ + 8-oxo-dGMP + diphosphate (EC 3.6.1.55; RXN-11396)
   enzyme: 8-oxo-dGTP diphosphatase, encoded by CCACVL1_07487

Genes (1): CCACVL1_07487
